Jasmonic acid biosynthesis

Organism: Beta vulgaris
Source: Plant Reactome R-BVU-1119332; GO: jasmonic acid biosynthetic process (GO:0009695)

Inferred computationally, by protein orthology, from the curated rice pathway; names of forms and residue numbers follow that pathway's proteins.

Part of: Hormone signaling, transport, and metabolism

Steps in order:

1. Allene-oxide cyclase
Reaction: 12,13(S)-epoxylinolenate → 12-oxo-cis-10,15-phytodienoate
Location: cytosol
Catalysed by: LOC104905703, allene-oxide cyclase activity (EC 5.3.99.6)
Where:
  12,13(S)-epoxylinolenate = (9Z,13S,15Z)-12,13-epoxyoctadeca-9,11,15-trienoic acid
  12-oxo-cis-10,15-phytodienoate = (15Z)-12-oxophyto-10,15-dienoic acid
Leads to: step 2

2. 12-oxophytodienoate reductase
Reaction: NADPH + 12-oxo-cis-10,15-phytodienoate + H+ → NADP+ + 3-oxo-2-(cis-2'-pentenyl)-cyclopentane-1-octanoate
Location: cytosol
Catalysed by: LOC104883434, 12-oxophytodienoate reductase activity (EC 1.3.1.42)
Where:
  3-oxo-2-(cis-2'-pentenyl)-cyclopentane-1-octanoate = 8-[(1R,2R)-3-oxo-2-{(Z)-pent-2-en-1-yl}cyclopentyl]octanoic acid

3. a phosphatidylcholine+H2O->a 1-acyl-2-lyso-glycerophosphocholine+linolenate
Reaction: PC + H2O → 1-acylglycerophosphocholine + ALA
Location: cytosol
Catalysed by: LOC104902369, A2-type glycerophospholipase activity (EC 3.1.1.4)
Where:
  PC = 1,2-diacyl-sn-glycero-3-phosphocholine
  ALA = alpha-linolenic acid
Leads to: step 4

4. O2+linolenate->13-HPOT
Reaction: ALA + O2 → 13-HPOT
Location: cytosol
Catalysed by: Linoleate 13S-lipoxygenase., linoleate 13S-lipoxygenase activity (EC 1.13.11.12)
Where:
  13-HPOT = (9Z,11E,13S,15Z)-13-hydroperoxyoctadeca-9,11,15-trienoic acid
  Linoleate 13S-lipoxygenase. = any of LOC104899745, Homologues of lipoxygenase (LOC_OS02G10120.1)
  Homologues of lipoxygenase (LOC_OS02G10120.1) = any of LOC104889933, LOC104889934, BVRB_8g196630, LOC104894250, LOC104890263

Participating genes (9): BVRB_8g196630, LOC104883434, LOC104889933, LOC104889934, LOC104890263, LOC104894250, LOC104899745, LOC104902369, LOC104905703